Organism: Enterocloster bolteae 90A9. Proteins placed by automatic annotation (unreviewed entries).

Sub-pathway: sn-glycerol 3-phosphate from glycerol
Step 1 of 1: glycerol kinase (EC 2.7.1.30). Genes: glpK (HMPREF1085_00418, R0BXV7)
  glycerol + ATP = sn-glycerol 3-phosphate + ADP + H(+) [RHEA:21644]

Pathway: glycerol degradation via glycerol kinase pathway (polyol metabolism) in Enterocloster bolteae 90A9.
